A KEGG organism pathway
Organism: Enhydra lutris kenyoni (northern sea otter) (Eukaryotes > Animals > Mammals > Carnivora)
Genes are placed on KEGG's reference pathway by orthology. The organism may not use every step.

Genes
  GBA1 (111138892): glucosylceramidase isoform X1 [K01201; EC 3.2.1.45]
  111144010: sialidase-2 [K12357; EC 3.2.1.18]
  111144601: N(4)-(beta-N-acetylglucosaminyl)-L-asparaginase isoform X1 [K01444; EC 3.5.1.26]
  111145777: sialidase-4 [K12357; EC 3.2.1.18]
  111146278: non-lysosomal glucosylceramidase isoform X1 [K17108; EC 3.2.1.45]
  111147647: plasma alpha-L-fucosidase [K01206; EC 3.2.1.51]
  111148238: beta-hexosaminidase subunit beta [K12373; EC 3.2.1.52]
  111148881: LOW QUALITY PROTEIN: epididymis-specific alpha-mannosidase-like [K12312; EC 3.2.1.24]
  111148882: epididymis-specific alpha-mannosidase-like [K12312; EC 3.2.1.24]
  111152263: sialidase-1 [K01186; EC 3.2.1.18]
  111153213: alpha-mannosidase 2C1 isoform X1 [K01191; EC 3.2.1.24]
  111153259: beta-hexosaminidase subunit alpha [K12373; EC 3.2.1.52]
  111154592: beta-mannosidase [K01192; EC 3.2.1.25]
  111154680: tissue alpha-L-fucosidase isoform X1 [K01206; EC 3.2.1.51]
  111159077: beta-galactosidase [K12309; EC 3.2.1.23]
  111159449: sialidase-3 [K12357; EC 3.2.1.18]
  111160344: cytosolic endo-beta-N-acetylglucosaminidase-like [K01227; EC 3.2.1.96]
  HEXD (111160351): hexosaminidase D [K14459; EC 3.2.1.52]
  111160394: cytosolic endo-beta-N-acetylglucosaminidase-like [K01227; EC 3.2.1.96]
  111162426: lysosomal alpha-mannosidase isoform X1 [K12311; EC 3.2.1.24]

This pathway is Other glycan degradation - Enhydra lutris kenyoni (northern sea otter).
KEGG pathway elk00511
Class: Metabolism > Glycan biosynthesis and metabolism

Related pathways
  N-Glycan biosynthesis; Glycosphingolipid biosynthesis - ganglio series
